Organism: Lactuca sativa
Source: MapMan bin assignment (PLAZA 5.0)

Cystathionine gamma-synthase (1):
Lsat_1_v5_gn_4_169480

Cystathionine beta-lyase (1):
Lsat_1_v5_gn_8_82641

MapMan bin: Amino acid metabolism > biosynthesis > aspartate family > aspartate-derived amino acids > methionine > transsulfuration pathway
Identifier: 4.1.2.2.6.1
Parent bin: Amino acid metabolism > biosynthesis > aspartate family > aspartate-derived amino acids > methionine
Child terms with annotated genes: Amino acid metabolism > biosynthesis > aspartate family > aspartate-derived amino acids > methionine > transsulfuration pathway > cystathionine gamma-synthase (1); Amino acid metabolism > biosynthesis > aspartate family > aspartate-derived amino acids > methionine > transsulfuration pathway > cystathionine beta-lyase (1)
